(R)-pantothenate biosynthesis in Thermoflavimicrobium daqui

Class: Cofactor biosynthesis. Proteins placed by automatic annotation (unreviewed entries).

Sub-pathway: (R)-pantoate from 3-methyl-2-oxobutanoate
Step 1 of 2: 3-methyl-2-oxobutanoate hydroxymethyltransferase (EC 2.1.2.11). Genes: panB (DL897_17140, A0A364K0Y8)
  (6R)-5,10-methylene-5,6,7,8-tetrahydrofolate + 3-methyl-2-oxobutanoate + H2O = 2-dehydropantoate + (6S)-5,6,7,8-tetrahydrofolate [RHEA:11824]
Step 2 of 2: 2-dehydropantoate 2-reductase (EC 1.1.1.169). Genes: DL897_11680 (A0A364K3C6), DL897_08040 (A0A364K6T6)
  (R)-pantoate + NADP(+) = 2-dehydropantoate + NADPH + H(+) [RHEA:16233]

Sub-pathway: beta-alanine from L-aspartate
Step 1 of 1: aspartate 1-decarboxylase (EC 4.1.1.11). Genes: panD (DL897_17150, A0A364K0R3)
  L-aspartate + H(+) = beta-alanine + CO2 [RHEA:19497]

Sub-pathway: (R)-pantothenate from (R)-pantoate and beta-alanine
Step 1 of 1: pantoate--beta-alanine ligase (AMP-forming) (EC 6.3.2.1). Genes: panC (DL897_17145, A0A364K0R2)
  (R)-pantoate + beta-alanine + ATP = (R)-pantothenate + AMP + diphosphate + H(+) [RHEA:10912]
